Pathway: beta-Alanine metabolism - Lysobacter auxotrophicus
KEGG pathway laux00410
Organism: Lysobacter auxotrophicus (Prokaryotes > Bacteria > other Gammaproteobacteria > Lysobacter)
Derived from the reference map by orthology, which does not show that the pathway is active here.
Class: Metabolism > Metabolism of other amino acids

[Reactions]
  Propenoyl-CoA <=> 3-Hydroxypropionyl-CoA. 3-Hydroxypropionyl-CoA <=> Propenoyl-CoA + H2O (R03045, EC 4.2.1.17). Catalysed by 3-hydroxyacyl-CoA dehydrogenase / enoyl-CoA hydratase / 3-hydroxybutyryl-CoA epimerase: LA521A_24320.
  beta-Alanine <=> 3-Oxopropanoate. beta-Alanine + 2-Oxoglutarate <=> 3-Oxopropanoate + L-Glutamate (R00908, EC 2.6.1.55). Catalysed by taurine---2-oxoglutarate transaminase: LA521A_04080.
  beta-Alanine => Pantothenate. ATP + (R)-Pantoate + beta-Alanine <=> AMP + Diphosphate + Pantothenate (R02473, EC 6.3.2.1). Catalysed by pantoate--beta-alanine ligase: panC (LA521A_13060).
  L-Aspartate => beta-Alanine. L-Aspartate <=> beta-Alanine + CO2 (R00489, EC 4.1.1.11). Catalysed by aspartate 1-decarboxylase: LA521A_13070.
